GMP biosynthesis in Solibaculum mannosilyticum

Class: Purine metabolism. Proteins placed by automatic annotation (unreviewed entries).

Sub-pathway: GMP from XMP (L-Gln route)
Step 1 of 1: GMP synthase (glutamine-hydrolyzing) (EC 6.3.5.2). Genes: guaA (C12CBH8_20370, A0A7I8D3K1)
  XMP + L-glutamine + ATP + H2O = GMP + L-glutamate + AMP + diphosphate + 2 H(+) [RHEA:11680]

Not placed at a step:
Other members. Genes: guaA2 (C12CBH8_20750, A0A7I8D3P6)
